# Ascorbate and aldarate metabolism - Gilvimarinus sp. DA14
KEGG pathway gil00053
Organism: Gilvimarinus sp. DA14 (Prokaryotes > Bacteria > other Gammaproteobacteria > Gilvimarinus)
Projected from a reference pathway through KEGG orthologs, so not all of it need apply to this organism.
Only part of this genome's gene assignments is listed here.
Class: Metabolism > Carbohydrate metabolism

Reactions
  L-Ribulose 5-phosphate <=> D-Xylulose 5-phosphate (R05850, EC 5.1.3.4). Catalysed by L-ribulose-5-phosphate 4-epimerase: NHM04_07240.
